ADP-L-glycero-beta-D-manno-heptose biosynthesis in Nocardia veterana

Class: Nucleotide-sugar biosynthesis. Proteins placed by automatic annotation (unreviewed entries).

Sub-pathway: ADP-L-glycero-beta-D-manno-heptose from D-glycero-beta-D-manno-heptose 7-phosphate
Step 1 of 4: D-glycero-beta-D-manno-heptose-7-phosphate kinase (EC 2.7.1.167); D-glycero-beta-D-manno-heptose 1-phosphate adenylyltransferase (EC 2.7.7.70). Genes: rfaE2 (HGA07_17225, A0A7X6RIQ1)
  D-glycero-beta-D-manno-heptose 7-phosphate + ATP = D-glycero-beta-D-manno-heptose 1,7-bisphosphate + ADP + H(+) [RHEA:27473]
  D-glycero-beta-D-manno-heptose 1-phosphate + ATP + H(+) = ADP-D-glycero-beta-D-manno-heptose + diphosphate [RHEA:27465]
